Ubiquinone biosynthesis in Nicotiana sylvestris

Class: Cofactor biosynthesis. Proteins placed by automatic annotation (unreviewed entries).

Member: 2-methoxy-6-polyprenyl-1,4-benzoquinol methylase (EC 2.1.1.201). Genes: LOC104236863 (A0A1U7XRS7)
  a 2-methoxy-6-(all-trans-polyprenyl)benzene-1,4-diol + S-adenosyl-L-methionine = a 5-methoxy-2-methyl-3-(all-trans-polyprenyl)benzene-1,4-diol + S-adenosyl-L-homocysteine + H(+) [RHEA:28286]
Member: 3-demethylubiquinol 3-O-methyltransferase (EC 2.1.1.64); polyprenyldihydroxybenzoate methyltransferase (EC 2.1.1.114). Genes: LOC104217617 (A0A1U7VIP9)
  a 3-demethylubiquinol + S-adenosyl-L-methionine = a ubiquinol + S-adenosyl-L-homocysteine + H(+) [RHEA:44380]
  a 3-demethylubiquinone + S-adenosyl-L-methionine = a ubiquinone + S-adenosyl-L-homocysteine [RHEA:81215]
  a 3,4-dihydroxy-5-(all-trans-polyprenyl)benzoate + S-adenosyl-L-methionine = a 4-hydroxy-3-methoxy-5-(all-trans-polyprenyl)benzoate + S-adenosyl-L-homocysteine + H(+) [RHEA:44452]
Member: 4-hydroxybenzoate polyprenyltransferase (EC 2.5.1.39). Genes: LOC104241583 (A0A1U7XV52)
  an all-trans-polyprenyl diphosphate + 4-hydroxybenzoate = a 4-hydroxy-3-(all-trans-polyprenyl)benzoate + diphosphate [RHEA:44504]
Member: 4-hydroxy-3-methoxy-5-polyprenylbenzoate decarboxylase (EC 4.1.1.130). Genes: LOC104246114 (A0A1U7YLP1)
  a 4-hydroxy-3-methoxy-5-(all-trans-polyprenyl)benzoate + H(+) = a 2-methoxy-6-(all-trans-polyprenyl)phenol + CO2 [RHEA:81179]
Member: 2-methoxy-6-polyprenylphenol 4-hydroxylase (EC 1.14.15.46); 4-hydroxy-3-polyprenylbenzoate 5-hydroxylase (EC 1.14.15.45). Genes: LOC104240762 (A0A1U7XPF7)
  a 2-methoxy-6-(all-trans-polyprenyl)phenol + 2 reduced [2Fe-2S]-[ferredoxin] + O2 + 2 H(+) = a 2-methoxy-6-(all-trans-polyprenyl)benzene-1,4-diol + 2 oxidized [2Fe-2S]-[ferredoxin] + H2O [RHEA:81183]
  a 4-hydroxy-3-(all-trans-polyprenyl)benzoate + 2 reduced [2Fe-2S]-[ferredoxin] + O2 + 2 H(+) = a 3,4-dihydroxy-5-(all-trans-polyprenyl)benzoate + 2 oxidized [2Fe-2S]-[ferredoxin] + H2O [RHEA:81195]
Other members. Genes: LOC104222328 (A0A1U7VVM4)
